EMBL GEMs Erwinia gerundensis: Threonine and Lysine Metabolism
Organism: Erwinia gerundensis
14 reactions and 20 genes.
The model file names no subsystems; reactions are grouped by the subsystem or pathway that their identifiers have in BiGG, VMH, KEGG or MetaCyc, so a group may be only a fragment of its pathway.

- L-Aspartate + ATP <=> 4-Phospho-L-aspartate + ADP in the cytosol. Aspartate kinase (EC 2.7.2.4), encoded by J9874_RS16555 [WP_067426748_1] or WP_067427858.1 or WP_067434330.1.
- L-Aspartate 4-semialdehyde + Nicotinamide adenine dinucleotide phosphate + Phosphate <=> 4-Phospho-L-aspartate + H+ + Nicotinamide adenine dinucleotide phosphate - reduced in the cytosol. Aspartate-semialdehyde dehydrogenase (EC 1.2.1.11), encoded by WP_067427177.1 or WP_067432504.1.
- L-Allo-threonine + Nicotinamide adenine dinucleotide phosphate <=> L-2-Amino-3-oxobutanoate + H+ + Nicotinamide adenine dinucleotide phosphate - reduced in the cytosol. L-allo-threonine dehydrogenase (EC 1.1.1.381), encoded by ydfG [WP_067430483_1] or WP_067435869.1.
- L-Homoserine + Nicotinamide adenine dinucleotide phosphate <=> L-Aspartate 4-semialdehyde + H+ + Nicotinamide adenine dinucleotide phosphate - reduced in the cytosol. Homoserine dehydrogenase (NADPH) (EC 1.1.1.3), encoded by J9874_RS16555 [WP_067426748_1] or WP_067427858.1.
- L-Aspartate 4-semialdehyde + Pyruvate => 2,3-Dihydrodipicolinate + H+ + 2 H2O in the cytosol. Dihydrodipicolinate synthase, encoded by dapA [WP_067432792_1] or WP_067435626.1.
- 2,3-Dihydrodipicolinate + H+ + Nicotinamide adenine dinucleotide phosphate - reduced => Nicotinamide adenine dinucleotide phosphate + 2,3,4,5-Tetrahydrodipicolinate in the cytosol. Dihydrodipicolinate reductase (NADPH) (EC 1.3.1.26), encoded by WP_067427886.1.
- H2O + Succinyl-CoA + 2,3,4,5-Tetrahydrodipicolinate => Coenzyme A + N-Succinyl-2-L-amino-6-oxoheptanedioate in the cytosol. Tetrahydrodipicolinate succinylase (EC 2.3.1.117), encoded by dapD [WP_067428092_1].
- 2-Oxoglutarate + N-Succinyl-LL-2,6-diaminoheptanedioate <=> L-Glutamate + N-Succinyl-2-L-amino-6-oxoheptanedioate in the cytosol. Succinyldiaminopimelate transaminase (EC 2.6.1.17), encoded by WP_067427283.1 or J9874_RS08795 [WP_067430154_1].
- ATP + L-Homoserine => ADP + H+ + O-Phospho-L-homoserine in the cytosol. Homoserine kinase (EC 2.7.1.39), encoded by thrB [WP_067427861_1].
- H2O + O-Phospho-L-homoserine => Phosphate + L-Threonine in the cytosol. Threonine synthase (EC 4.2.3.1), encoded by WP_067427863.1.
- H2O + N-Succinyl-LL-2,6-diaminoheptanedioate => LL-2,6-Diaminoheptanedioate + Succinate in the cytosol. Succinyl-diaminopimelate desuccinylase (EC 3.5.1.18), encoded by WP_067432771.1 or WP_067436422.1.
- LL-2,6-Diaminoheptanedioate <=> Meso-2,6-Diaminoheptanedioate in the cytosol. Diaminopimelate epimerase (EC 5.1.1.7), encoded by WP_067435583.1.
- Meso-2,6-Diaminoheptanedioate + H+ => CO2 + L-Lysine in the cytosol. Diaminopimelate decarboxylase (EC 4.1.1.20), encoded by WP_067433396.1.
- H+ + L-Lysine => 1,5-Diaminopentane + CO2 in the cytosol. Lysine decarboxylase (EC 4.1.1.18), encoded by WP_067428128.1.

Genes: WP_067427177.1, WP_067432504.1, J9874_RS16555, WP_067427858.1, WP_067434330.1, ydfG, WP_067435869.1, WP_067433396.1, WP_067435583.1, WP_067427886.1, dapA, WP_067435626.1, thrB, WP_067428128.1, WP_067432771.1, WP_067436422.1, WP_067427283.1, J9874_RS08795, dapD, WP_067427863.1